# RNA processing > RNA modification > thiolation > CTU1-URM1 pathway > CTU1-CTU2 tRNA thiouridylase complex > component CTU2

Organism: Chenopodium quinoa
Source: MapMan bin assignment (PLAZA 5.0)

Genes assigned to this bin (3):
- LOC110707286 (cytoplasmic tRNA 2-thiolation protein 2-like)
- AUR62024451
- AUR62041338

Identifier: 16.5.5.1.4.2
Parent bin: RNA processing > RNA modification > thiolation > CTU1-URM1 pathway > CTU1-CTU2 tRNA thiouridylase complex
